One subsystem of iWV1314 (panAsp-GEM), a genome-scale metabolic model of Aspergillus oryzae: 4 reactions and 4 genes.

1. Galactose 1-dehydrogenase, EC 1.1.1.48
   D-galactose + NAD(+) => D-galactono-1,4-lactone + NADH  (cytosol)
   Genes: AO090102000225

2. Galactose 1-dehydrogenase, EC 1.1.1.48
   D-galactose + NAD(+) => D-galactono-1,4-lactone + NADH  (cytosol)
   Genes: AO090020000363

3. Galatonate dehydratase, EC 4.2.1.6
   D-galactonate <=> 2-dehydro-3-deoxy-D-galactonate + H2O  (cytosol)
   Genes: AO090003000276

4. Galatonate dehydratase, EC 4.2.1.6
   D-galactonate <=> 2-dehydro-3-deoxy-D-galactonate + H2O  (cytosol)
   Genes: AO090001000258

Genes: AO090102000225, AO090020000363, AO090003000276, AO090001000258

Subsystem: Galactonic acid/Galactonate metabolism